EMBL GEMs Herbaspirillum frisingense AA6, a genome-scale metabolic model of Herbaspirillum frisingense AA6: subsystems with one or two reactions
The model file names no subsystems; reactions are grouped by the subsystem or pathway that their identifiers have in BiGG, VMH, KEGG or MetaCyc, so a group may be only a fragment of its pathway.

Benzoate degradation
- Coenzyme A + 3-Oxoadipyl-CoA => Acetyl-CoA + Succinyl-CoA in the cytosol. 3-oxoadipyl-CoA thiolase (EC 2.3.1.174), encoded by WP_079217203.1.

Urea cycle and metabolism of amino groups
- 4-Aminobutanal + H2O + Nicotinamide adenine dinucleotide phosphate => 4-Aminobutanoate + 2 H+ + Nicotinamide adenine dinucleotide phosphate - reduced in the cytosol. 4-Aminobutyraldehyde:NAD+ oxidoreductase (EC 1.2.1.3), encoded by WP_079215377.1 or WP_079216084.1.

Propanoate metabolism
- ATP + Coenzyme A + Propionate (n-C3:0) => AMP + Propanoyl-CoA + Diphosphate in the cytosol. Acetyl-CoA synthase (propionate) (EC 6.2.1.17), encoded by WP_079216074.1.
- Coenzyme A + Nicotinamide adenine dinucleotide + (S)-Methylmalonate semialdehyde => CO2 + Nicotinamide adenine dinucleotide - reduced + Propanoyl-CoA in the cytosol. (S)-Methylmalonate semialdehyde:NAD+ oxidoreductase (CoA-propanoylating) (EC 1.2.1.27), encoded by WP_079215519.1 or WP_079217592.1.

Nucleotides and nucleic acids
- ATP + Deoxycytidine => ADP + DCMP + H+ in the cytosol. Deoxycytidine kinase (EC 2.7.1.145, 2.7.1.213, 2.7.1.74), no gene assigned.
- 2 H2O + O2 + Urate => Allantoin + CO2 + Hydrogen peroxide in the cytosol. Uricase (EC 1.7.3.3), encoded by WP_079214190.1.

Purine synthesis
- Adenosine + GTP => AMP + GDP + H+ in the cytosol. Adenosine kinase, encoded by WP_079217058.1.
- Adenosine + DGTP => AMP + DGDP + H+ in the cytosol. Adenosine kinase, encoded by WP_079217058.1.

Thiamine metabolism
- 5-amino-1-(5-phospho-D-ribosyl)imidazole + 2 H+ => 4-Amino-5-hydroxymethyl-2-methylpyrimidine + Glycolaldehyde + Phosphate in the cytosol. 4 amino 5 hydroxymethyl 2 methylpyrimidine synthetase, no gene assigned.

Purine metabolism (De novo)
- 5-amino-1-(5-phospho-D-ribosyl)imidazole + ATP + CO2 + H2O => 5-amino-1-(5-phospho-D-ribosyl)imidazole-4-carboxylate + ADP + 2 H+ + Phosphate in the cytosol. Phosphoribosylaminoimidazole carboxylase  ATP dependent, encoded by WP_079216742.1 and WP_079216743.1.

TCA cycle
- Nicotinamide adenine dinucleotide + Dihydrolipoamide => H+ + Nicotinamide adenine dinucleotide - reduced + Lipoamide in the cytosol. Pyruvate dehydrogenase (dihydrolipoamide dehydrogenase) reversible (EC 1.8.1.4), encoded by WP_079214486.1.
- 2-Oxoglutarate + H+ + Lipoamide <=> CO2 + S Succinyldihydrolipoamide in the cytosol. Oxoglutarate dehydrogenase (lipoamide) (EC 1.2.4.2), encoded by WP_079214484.1.

Stickland Reaction
- 2-Oxoglutarate + D-Alanine <=> D-Glutamate + Pyruvate in the cytosol. D-alanine transaminase (EC 2.6.1.21), encoded by WP_079217441.1.

1 2 Propanediol Catabolism
- H+ + Nicotinamide adenine dinucleotide - reduced + Propanal <=> Nicotinamide adenine dinucleotide + 1-Propanol in the cytosol. Alcohol dehydrogenase Propanal (EC 1.1.1.202), encoded by WP_079214742.1.
- Coenzyme A + Nicotinamide adenine dinucleotide + Propanal <=> H+ + Nicotinamide adenine dinucleotide - reduced + Propanoyl-CoA in the cytosol. Methylmalonate-semialdehyde dehydrogenase (propanol) (EC 1.2.1.87), encoded by WP_079217412.1.

Redox Metabolism
- Hydrogen peroxide + Methanol => Formaldehyde + 2 H2O in the cytosol. Peroxidase (multiple substrates) (EC 1.11.1.7), encoded by WP_079216053.1.
- Formaldehyde + H2O + Nicotinamide adenine dinucleotide => Formate + 2 H+ + Nicotinamide adenine dinucleotide - reduced in the cytosol. Aldehyde dehydrogenase  formaldehyde  NAD (EC 1.2.1.46), encoded by WP_079215395.1 or WP_079218783.1.

ATP-driven transport
- ATP [cytosol] + H2O [cytosol] + L-Arginine [extracellular space] => ADP [cytosol] + L-Arginine [cytosol] + H+ [cytosol] + Phosphate [cytosol]. L-arginine transport via ABC system (EC 3.6.3.21), encoded by WP_079215005.1 and WP_079216229.1 and WP_079217996.1.
- ATP [cytosol] + H2O [cytosol] + L-Threonine [extracellular space] => ADP [cytosol] + H+ [cytosol] + Phosphate [cytosol] + L-Threonine [cytosol]. L-threonine transport via ABC system, encoded by (WP_079214301.1 and WP_079214302.1 and WP_079214303.1 and WP_079214304.1 and WP_079219016.1) or (WP_079214516.1 and WP_079214517.1 and WP_079214518.1 and WP_079216177.1 and WP_079219304.1).

Alanine, aspartate and glutamate metabolism
- L-Aspartate + H+ => L-Alanine + CO2 in the cytosol. Aspartate 4-decarboxylase (EC 4.1.1.12), encoded by WP_079216872.1.
- Pyruvate + L-Serine <=> L-Alanine + Hydroxypyruvate in the cytosol. Serine-pyruvate aminotransferase (EC 2.6.1.51), encoded by WP_079216896.1.

Glycine, serine and threonine metabolism
- Betaine aldehyde + H2O + Nicotinamide adenine dinucleotide => Glycine betaine + 2 H+ + Nicotinamide adenine dinucleotide - reduced in the cytosol. Betaine-aldehyde dehydrogenase (EC 1.2.1.8), encoded by WP_079214219.1 or WP_079218783.1.

Alternate Carbon and Nitrogen source, Amines and Polyamines Metabolism
- Betaine aldehyde + H2O + Nicotinamide adenine dinucleotide phosphate => Glycine betaine + 2 H+ + Nicotinamide adenine dinucleotide phosphate - reduced in the cytosol. Betaine-aldehyde dehydrogenase (EC 1.2.1.8), encoded by WP_079214219.1 or WP_079218783.1.
- H2O + Choline sulfate => Choline + H+ + Sulfate in the cytosol. CHOLINE-SULFATASE-RXN (EC 3.1.6.6), no gene assigned.

Aromatic Compound degradation
- Coenzyme A + 4 H+ + O-Succinylbenzoyl-CoA <=> Succinyl-CoA + Benzoyl-CoA in the cytosol. Benzoylsuccinyl-CoA thiolase, no gene assigned.
- 4 H+ + Succinyl-CoA + Benzoate <=> Succinate + Benzoyl-CoA in the cytosol. Succinyl:benzoate CoA transferase, no gene assigned.

Cellulose Metabolism
- Phosphate + Cellobiose <=> D-Glucose 1-phosphate + D-Glucose in the cytosol. Cellobiose phosphorylase (EC 2.4.1.20), encoded by WP_079217757.1.

Other Amino Acid Metabolism
- Choline + Nicotinamide adenine dinucleotide => Betaine aldehyde + H+ + Nicotinamide adenine dinucleotide - reduced in the cytosol. Choline dehydrogenase (EC 1.1.1.1), encoded by WP_079217413.1 or WP_079217788.1.
- D-Alanine + H2O + O2 => Hydrogen peroxide + Ammonium + Pyruvate in the cytosol. D amino acid oxidase (EC 1.4.3.3), encoded by WP_079217084.1.

Transport, ABC system
- ATP [cytosol] + H2O [cytosol] + Choline sulfate [periplasm] => ADP [cytosol] + H+ [cytosol] + Phosphate [cytosol] + Choline sulfate [cytosol]. Choline sulfate ABC transporter, encoded by (WP_079214337.1 and WP_079214338.1 and WP_079214340.1) or (WP_079214338.1 and WP_079214339.1 and WP_079214340.1).
- ATP [cytosol] + H2O [cytosol] + Urea [periplasm] => ADP [cytosol] + H+ [cytosol] + Phosphate [cytosol] + Urea [cytosol]. Urea transport via ABC system (periplasm), encoded by WP_079216342.1 and WP_079217516.1 and WP_079217517.1 and WP_079217518.1 and WP_079217520.1.

cyanophycin metabolism
- 2 H2O + Cyanophycin (multi-Larginyl-poli [L--aspartic acid]) polimer (n+2) => L-Arginine + L-Aspartate + Cyanophycin (multi-Larginyl-poli [L--aspartic acid]) polimer (n) in the cytosol. Cyanophycinase, no gene assigned.
- L-Arginine + L-Aspartate + 2 ATP + Cyanophycin (multi-Larginyl-poli [L--aspartic acid]) polimer (n) => 2 ADP + 2 H+ + 2 Phosphate + Cyanophycin (multi-Larginyl-poli [L--aspartic acid]) polimer (n+2) in the cytosol. Cyanophycin sinthetase, encoded by WP_079215137.1.

Folate biosynthesis
- Dihydroneopterin => Glycolaldehyde + 2 Amino 4 hydroxy 6 hydroxymethyl 7 8 dihydropteridine in the cytosol. Dihydroneopterin aldolase, no gene assigned.
- 4-Aminobenzoate + 2 Amino 4 hydroxy 6 hydroxymethyl 7 8 dihydropteridine => Dihydropteroate + H2O in the cytosol. Dihydropteroate synthase, encoded by WP_079215859.1.

Riboflavin metabolism
- GTP + 3 H2O => Formate + 2 H+ + Diphosphate + 2 5 Diamino 6 hydroxy 4 5 phosphoribosylamino pyrimidine in the cytosol. GTP cyclohydrolase II, encoded by WP_079217447.1 or WP_079218570.1.
- H+ + H2O + 2 5 Diamino 6 hydroxy 4 5 phosphoribosylamino pyrimidine => 5-Amino-6-(5'-phosphoribosylamino)uracil + Ammonium in the cytosol. Diaminohydroxyphosphoribosylaminopyrimidine deaminase, no gene assigned.

Methane metabolism
- Formate + Nicotinamide adenine dinucleotide => CO2 + Nicotinamide adenine dinucleotide - reduced in the cytosol. Formate dehydrogenase (EC 1.2.1.2), encoded by (WP_079214324.1 and WP_079218841.1) or (WP_079218278.1 and WP_079218841.1).

Energy Metabolism
- 2 Fe3+ [extracellular space] + Ubiquinol [cytosol] => 2 Fe2+ [extracellular space] + 2 H+ [extracellular space] + Ubiquinone [cytosol]. Quinon:iron(III) oxidoreductase, no gene assigned.
- 3 H+ [cytosol] + Nicotinamide adenine dinucleotide - reduced [cytosol] + Ubiquinone [cytosol] => Nicotinamide adenine dinucleotide [cytosol] + 2 H+ [extracellular space] + Ubiquinol [cytosol]. NADH dehydrogenase, encoded by WP_079214402.1 or WP_079214403.1.

Putative Transporters
- D-Galactarate [extracellular space] + H+ [extracellular space] <=> D-Galactarate [cytosol] + H+ [cytosol]. D-galactarte transport via proton symport, reversible, encoded by WP_079215613.1.
- D-Glucarate [extracellular space] + H+ [extracellular space] <=> D-Glucarate [cytosol] + H+ [cytosol]. D-glucarate transport via proton symport, reversible, encoded by WP_079215613.1.

Calvin cycle/Pentose phosphate pathway
- (R)-S-Lactoylglutathione <=> Reduced glutathione + Methylglyoxal in the cytosol. Glyoxalase I; Ni-dependent (EC 4.4.1.5), encoded by WP_079216700.1.

Glutathione metabolism
- 2 Reduced glutathione + Hydrogen peroxide => Oxidized glutathione + 2 H2O in the cytosol. Glutathione peridoxase (EC 1.11.1.9), encoded by WP_079218329.1.

Terpenoid backbone biosynthesis
- Hydroxymethylglutaryl CoA => Acetoacetate + Acetyl-CoA in the cytosol. Hydroxymethylglutaryl-CoA lyase (EC 4.1.3.4), encoded by WP_079217431.1 or WP_079217550.1.

Nucleotide Metabolism
- H+ + H2O + 5-Methylcytosine <=> Ammonium + Thymine in the cytosol. 5-Methylcytosine aminohydrolase (EC 3.5.4.1), encoded by WP_079215086.1.

Polyprenyl Metabolism
- 2-C-methyl-D-erythritol 2,4-cyclodiphosphate + H+ => 1-hydroxy-2-methyl-2-(E)-butenyl 4-diphosphate + H2O in the cytosol. 2C-methyl-D-erythritol 2,4 cyclodiphosphate dehydratase, encoded by WP_079214499.1.

Inositol phosphate metabolism
- D-Glucose 6-phosphate => 1D-myo-Inositol 1-phosphate in the cytosol. Myo Inositol 1 phosphate synthase (EC 5.5.1.4), encoded by WP_079219175.1.

Inositol Metabolism
- Coenzyme A + Malonate semialdehyde + Nicotinamide adenine dinucleotide => Acetyl-CoA + CO2 + Nicotinamide adenine dinucleotide - reduced in the cytosol. Methylmalonate-semialdehyde dehydrogenase (malonic semialdehyde) (EC 1.2.1.27), encoded by WP_079217412.1 or WP_079217592.1.

Other
- H+ + Ammonia <=> Ammonium in the cytosol. Ammomnium proton dissociation, spontaneous (no gene).

Biomass and maintenance functions
- ATP + H2O => ADP + H+ + Phosphate in the cytosol. Nucleoside-triphosphatase (ATP) (EC 3.6.4.9), encoded by WP_079215602.1 or WP_079215811.1 or WP_079215860.1 or WP_079216814.1.
- ATP + H2O => ADP + H+ + Phosphate in the cytosol. ATP maintenance requirement (EC 3.6.1.15, 3.6.1.3, 3.6.1.5), spontaneous (no gene).

Amino Acid Metabolism
- N2-Acetyl-L-ornithine + L-Glutamate <=> N-Acetyl-L-glutamate + Ornithine in the cytosol. Ornithine transacetylase (EC 2.3.1.35), encoded by WP_079217100.1 or WP_079218274.1.

Gluconeogenesis
- H+ + Pyruvate + Lipoamide => CO2 + S-Acetyldihydrolipoamide in the cytosol. Pyruvate dehydrogenase (lipoamide) (EC 1.2.4.1), encoded by WP_079215793.1.
- Coenzyme A + S-Acetyldihydrolipoamide <=> Acetyl-CoA + Dihydrolipoamide in the cytosol. Pyruvate dehydrogenase (dihydrolipoamide) reversible (EC 2.3.1.12), encoded by WP_079215792.1.

Respiration
- ATP + Diphosphate => ADP + Inorganic triphosphate in the cytosol. Polyphosphate kinase, encoded by WP_079216022.1 or WP_079217892.1.
- ATP + Phosphate => ADP + Diphosphate in the cytosol. Polyphosphate kinase, encoded by WP_079217892.1.

Vitamin B6 metabolism
- O2 + Pyridoxine => Hydrogen peroxide + Pyridoxal in the cytosol. Pyridoxine oxidase (EC 1.4.3.5), encoded by WP_079215054.1 or WP_079216737.1.

Pyridoxine Metabolism
- 2 Hydrogen peroxide + Pyridoxamine => 2 H2O + Ammonium + 0.5 O2 + Pyridoxal in the cytosol. Pyridoxal oxidase (EC 1.4.3.5), encoded by WP_079216737.1.

Secondary transporters
- H+ [extracellular space] + D-Sorbitol [extracellular space] => H+ [cytosol] + D-Sorbitol [cytosol]. D sorbitol transport in via proton symport, no gene assigned.

Cofactor Metabolism
- Isochorismate + Succinic semialdehyde => 2-Succinyl-6-hydroxy-2,4-cyclohexadiene-1-carboxylate + Pyruvate in the cytosol. SHCHCS, no gene assigned.

Oxidoreduction of electron transfer metabolites
- H+ + Nicotinamide adenine dinucleotide phosphate - reduced + Succinyl-CoA <=> Coenzyme A + Nicotinamide adenine dinucleotide phosphate + Succinic semialdehyde in the cytosol. Succinyl-coA reductase (NADPH) (EC 1.2.1.76), encoded by WP_079217894.1.

SUCC transport
- ATP [cytosol] + H2O [cytosol] + Succinate [extracellular space] => ADP [cytosol] + H+ [cytosol] + Phosphate [cytosol] + Succinate [cytosol]. Succinate transport via ABC system, encoded by WP_079216357.1.

Cofactor and Prosthetic Group Metabolism
- Hydrogen peroxide + Reduced thioredoxin => 2 H2O + Oxidized thioredoxin in the cytosol. Hydrogen peroxide reductase (thioredoxin) (EC 1.11.1.16), encoded by WP_050469112.1 and WP_079215219.1.

Tryptophan metabolism
- 2-Oxoglutarate + L-Tryptophan <=> L-Glutamate + Indolepyruvate in the cytosol. Tryptophan transaminase (EC 2.6.1.27), encoded by WP_079214325.1 or WP_079215444.1 or WP_079215472.1 or WP_079215478.1 or WP_079215881.1 or WP_079216318.1 or WP_079218983.1.

UREA CYCLE
- 2 H+ + H2O + Urea => CO2 + 2 Ammonium in the cytosol. Urease (EC 3.5.1.5), encoded by (WP_079217512.1 and WP_079217513.1 and WP_079217514.1) or (WP_079217509.1 and WP_079217510.1 and WP_079217511.1 and WP_079217512.1 and WP_079217513.1 and WP_079217514.1 and WP_079217515.1).